Target: A0A8I5ZQX6
Organism: Rattus norvegicus (translated from human by orthology)
Identifier: A0A8I5ZQX6

Regulation collected from pathway and interaction resources:
A0A0G2JSI8 regulates transcription of A0A8I5ZQX6 [HTRIdb; PMID 20610535]
Foxp3 regulates transcription of A0A8I5ZQX6 [HTRIdb; PMID 20554955]